MapMan bin: External stimuli response > gravity > sensing and signalling > transcription factor (SCR)
Species: Oryza alta
Database: MapMan bin assignment (PLAZA 5.0)
Identifier: 26.3.1.5
Parent bin: External stimuli response > gravity > sensing and signalling

Genes assigned to this bin (3):
- GWHGAZTO010231
- GWHGAZTO013458
- GWHGAZTO065442
